Organism: Legionella adelaidensis. Proteins placed by automatic annotation (unreviewed entries).

Sub-pathway: CMP-3-deoxy-D-manno-octulosonate from 3-deoxy-D-manno-octulosonate and CTP
Step 1 of 1: 3-deoxy-manno-octulosonate cytidylyltransferase (EC 2.7.7.38). Genes: kdsB (Lade_0861, A0A0W0R579)
  3-deoxy-alpha-D-manno-oct-2-ulosonate + CTP = CMP-3-deoxy-beta-D-manno-octulosonate + diphosphate [RHEA:23448]

Pathway: CMP-3-deoxy-D-manno-octulosonate biosynthesis (nucleotide-sugar biosynthesis) in Legionella adelaidensis.
